Regulon: Sevir.2G007200 targets
Species: Setaria viridis
Database: PlantRegMap
Method: promoter scan with the factor's binding motif, no further support

Genes with the motif in their promoter (405):
Sevir.6G026000, Sevir.3G287400, Sevir.2G408800, Sevir.3G282200, Sevir.3G368400, Sevir.9G069300, Sevir.7G025300, Sevir.8G027500, Sevir.2G042700, Sevir.9G049800, Sevir.7G293200, Sevir.3G241100, Sevir.7G157700, Sevir.4G074200, Sevir.6G020400, Sevir.2G059800, Sevir.9G540100, Sevir.1G070100, Sevir.5G330800, Sevir.1G018200, Sevir.8G241000, Sevir.1G032300, Sevir.4G196500, Sevir.8G063900, Sevir.7G215300,
Sevir.9G301500, Sevir.2G030700, Sevir.3G380400, Sevir.6G180600, Sevir.9G303300, Sevir.7G024700, Sevir.1G085200, Sevir.1G225400, Sevir.2G359600, Sevir.3G044200, Sevir.8G089400, Sevir.9G396600, Sevir.7G208200, Sevir.2G118100, Sevir.6G089400, Sevir.3G089900, Sevir.4G231900, Sevir.9G187400, Sevir.5G465900, Sevir.3G387000, Sevir.2G349400, Sevir.4G211200, Sevir.7G220100, Sevir.1G289600, Sevir.7G042400,
Sevir.8G158300, Sevir.1G017900, Sevir.2G089500, Sevir.2G120700, Sevir.5G149400, Sevir.3G316200, Sevir.5G437700, Sevir.9G211400, Sevir.7G258000, Sevir.9G515700, Sevir.2G380100, Sevir.5G176500, Sevir.6G059900, Sevir.2G219900, Sevir.8G028400, Sevir.1G096000, Sevir.J009200, Sevir.3G077600, Sevir.2G416800, Sevir.9G465400, Sevir.5G076400, Sevir.3G002200, Sevir.2G211100, Sevir.3G197000, Sevir.6G128300,
Sevir.8G251700, Sevir.3G380300, Sevir.6G208100, Sevir.4G131400, Sevir.7G101000, Sevir.7G166800, Sevir.9G533300, Sevir.4G034300, Sevir.2G158200, Sevir.6G059800, Sevir.7G199800, Sevir.3G246500, Sevir.2G020300, Sevir.2G442100, Sevir.4G298100, Sevir.7G148600, Sevir.1G373400, Sevir.5G366300, Sevir.5G149100, Sevir.3G138500, Sevir.2G312600, Sevir.5G372700, Sevir.4G141900, Sevir.3G176600, Sevir.3G422000,
Sevir.1G269100, Sevir.5G463000, Sevir.5G273100, Sevir.5G388400, Sevir.4G164500, Sevir.9G490400, Sevir.7G256900, Sevir.4G027700, Sevir.2G045300, Sevir.8G035400, Sevir.7G238300, Sevir.8G227500, Sevir.2G093300, Sevir.2G205700, Sevir.3G338200, Sevir.2G180400, Sevir.1G375400, Sevir.9G418300, Sevir.J001400, Sevir.9G016500, Sevir.8G104500, Sevir.8G227100, Sevir.9G251500, Sevir.2G130100, Sevir.5G182900,
Sevir.3G110900, Sevir.9G101700, Sevir.3G153000, Sevir.6G150700, Sevir.9G345300, Sevir.5G073200, Sevir.4G042400, Sevir.9G360300, Sevir.7G185900, Sevir.9G559300, Sevir.4G172900, Sevir.7G041200, Sevir.6G037700, Sevir.8G072100, Sevir.8G020200, Sevir.5G144600, Sevir.3G382500, Sevir.2G387000, Sevir.7G219300, Sevir.8G202200, Sevir.8G160200, Sevir.5G259900, Sevir.9G115700, Sevir.J004600, Sevir.8G067200,
Sevir.6G064400, Sevir.5G088500, Sevir.4G091100, Sevir.9G312500, Sevir.8G025000, Sevir.9G025300, Sevir.6G112400, Sevir.8G049000, Sevir.6G153700, Sevir.2G450400, Sevir.5G205500, Sevir.1G140300, Sevir.6G083000, Sevir.7G065900, Sevir.7G320500, Sevir.8G180300, Sevir.9G301600, Sevir.2G440100, Sevir.2G002500, Sevir.4G115000, Sevir.2G220000, Sevir.1G280400, Sevir.5G249300, Sevir.J006400, Sevir.3G347300,
Sevir.5G344200, Sevir.5G192900, Sevir.4G041600, Sevir.6G040400, Sevir.5G309100, Sevir.4G277700, Sevir.7G279000, Sevir.4G045500, Sevir.5G311700, Sevir.5G310200, Sevir.3G386400, Sevir.4G297800, Sevir.5G048500, Sevir.8G254400, Sevir.3G119200, Sevir.3G398200, Sevir.6G251600, Sevir.7G061100, Sevir.9G387400, Sevir.J014200, Sevir.5G449800, Sevir.9G062600, Sevir.5G281100, Sevir.9G579400, Sevir.1G246000,
Sevir.2G100800, Sevir.J004700, Sevir.8G072200, Sevir.8G075700, Sevir.3G327500, Sevir.5G046100, Sevir.2G213300, Sevir.6G230700, Sevir.2G012400, Sevir.5G410300, Sevir.6G154700, Sevir.3G146600, Sevir.3G317600, Sevir.2G170400, Sevir.1G189900, Sevir.4G048200, Sevir.8G223400, Sevir.7G258600, Sevir.2G125700, Sevir.3G378900, Sevir.3G198000, Sevir.3G111300, Sevir.4G244200, Sevir.1G169100, Sevir.2G273000,
Sevir.2G121800, Sevir.7G024800, Sevir.7G324500, Sevir.3G322100, Sevir.9G221300, Sevir.3G286400, Sevir.7G299000, Sevir.J004300, Sevir.8G202100, Sevir.J004500, Sevir.5G361900, Sevir.6G104300, Sevir.2G252700, Sevir.2G437600, Sevir.7G257800, Sevir.2G273200, Sevir.4G044000, Sevir.4G070200, Sevir.7G099100, Sevir.2G141800, Sevir.4G181400, Sevir.3G361700, Sevir.6G072500, Sevir.4G202500, Sevir.4G199400,
Sevir.9G453400, Sevir.J010500, Sevir.6G183100, Sevir.1G262800, Sevir.7G111400, Sevir.5G023100, Sevir.9G439900, Sevir.8G066700, Sevir.1G207400, Sevir.1G290500, Sevir.6G240300, Sevir.9G119300, Sevir.1G121100, Sevir.5G148800, Sevir.6G044200, Sevir.2G158600, Sevir.2G009700, Sevir.2G216500, Sevir.4G246600, Sevir.9G128000, Sevir.4G065300, Sevir.7G068700, Sevir.9G174300, Sevir.9G294500, Sevir.3G409300,
Sevir.1G038300, Sevir.6G009300, Sevir.4G211100, Sevir.9G303100, Sevir.2G019500, Sevir.4G197300, Sevir.2G093200, Sevir.2G059900, Sevir.9G221400, Sevir.5G210100, Sevir.2G434600, Sevir.3G155000, Sevir.3G005900, Sevir.7G061600, Sevir.7G258100, Sevir.5G031800, Sevir.8G194400, Sevir.2G045200, Sevir.3G324500, Sevir.9G144800, Sevir.8G054900, Sevir.7G150900, Sevir.7G243500, Sevir.3G337400, Sevir.3G169300,
Sevir.7G209800, Sevir.9G003200, Sevir.3G419000, Sevir.8G066500, Sevir.4G244100, Sevir.5G068200, Sevir.5G002200, Sevir.4G027600, Sevir.8G067700, Sevir.5G224100, Sevir.4G261000, Sevir.6G188100, Sevir.6G246800, Sevir.8G231100, Sevir.8G220500, Sevir.2G140700, Sevir.9G081600, Sevir.8G254500, Sevir.8G041200, Sevir.4G045800, Sevir.9G562200, Sevir.3G071300, Sevir.2G228000, Sevir.1G375700, Sevir.5G456000,
Sevir.4G255100, Sevir.1G374900, Sevir.5G432200, Sevir.3G261900, Sevir.6G082000, Sevir.7G182400, Sevir.6G251700, Sevir.2G004600, Sevir.8G049800, Sevir.4G155600, Sevir.6G094500, Sevir.3G287500, Sevir.1G090400, Sevir.7G327500, Sevir.5G079500, Sevir.9G314300, Sevir.5G424600, Sevir.5G015600, Sevir.2G152700, Sevir.2G318000, Sevir.1G005900, Sevir.8G126500, Sevir.3G279300, Sevir.7G297500, Sevir.4G086400,
Sevir.8G182800, Sevir.8G156600, Sevir.9G455200, Sevir.4G080700, Sevir.2G278500, Sevir.4G069300, Sevir.3G210100, Sevir.8G257700, Sevir.5G006900, Sevir.6G249800, Sevir.8G122000, Sevir.7G120000, Sevir.6G064300, Sevir.9G003600, Sevir.5G144700, Sevir.9G056600, Sevir.1G355100, Sevir.5G323100, Sevir.1G027000, Sevir.6G135700, Sevir.1G044100, Sevir.3G034200, Sevir.8G193400, Sevir.1G122400, Sevir.8G252600,
Sevir.5G432600, Sevir.6G040000, Sevir.8G163700, Sevir.3G017500, Sevir.4G123700, Sevir.1G122100, Sevir.8G074700, Sevir.5G424700, Sevir.9G419200, Sevir.5G279500, Sevir.6G153400, Sevir.8G069700, Sevir.4G205800, Sevir.3G069000, Sevir.4G303700, Sevir.9G154800, Sevir.3G382700, Sevir.3G051100, Sevir.9G579500, Sevir.4G120900, Sevir.8G009200, Sevir.9G019200, Sevir.2G099800, Sevir.5G311600, Sevir.2G133700,
Sevir.4G205900, Sevir.7G065000, Sevir.8G088900, Sevir.9G468400, Sevir.5G142800
